Carbohydrates and related molecules in Caldisalinibacter kiritimatiensis L21 TH D2
Subsystem of EMBL GEMs Caldisalinibacter kiritimatiensis L21 TH D2, a genome-scale metabolic model of Caldisalinibacter kiritimatiensis L21 TH D2. It holds 5 reactions and 2 genes.
The model file names no subsystems; reactions are grouped by the subsystem or pathway that their identifiers have in BiGG, VMH, KEGG or MetaCyc, so a group may be only a fragment of its pathway.

1. Glyoxalate carboligase (GLXCBL), EC 4.1.1.47
   2 Glyoxylate + H+ -> CO2 + 2 Hydroxy 3 oxopropanoate  (cytosol)

2. 2 hydroxy 3 oxopropionate reductase  NAD (HOXPRx), EC 1.1.1, 1.1.1.60
   (R)-Glycerate + Nicotinamide adenine dinucleotide <-> H+ + Nicotinamide adenine dinucleotide - reduced + 2 Hydroxy 3 oxopropanoate  (cytosol)

3. Gluconokinase (GNKr), EC 2.7.1.12
   ATP + D Gluconate -> 6-Phospho-D-gluconate + ADP + H+  (cytosol)

4. B phosphoglucomutase (PGMT_B), EC 5.4.2.6
   Beta D glucose 6 phosphate <-> Beta D Glucose 1 phosphate  (cytosol)
   Genes: WP_006307820.1

5. Salicin 6 phosphate glucohydrolase (S6PG), EC 3.2.1.86
   H2O + Salicin 6-phosphate -> D-Glucose 6-phosphate + 2 Hydroxymethyl phenol  (cytosol)
   Genes: WP_006314691.1

Genes: WP_006307820.1, WP_006314691.1